Organism: Alkaliphilus metalliredigens QYMF. Proteins placed by automatic annotation (unreviewed entries).

Member: anhydro-N-acetylmuramic acid kinase (EC 2.7.1.170). Genes: anmK (Amet_4183, A6TVP6)
  1,6-anhydro-N-acetyl-beta-muramate + ATP + H2O = N-acetyl-D-muramate 6-phosphate + ADP + H(+) [RHEA:24952]

Pathway: peptidoglycan recycling (cell wall biogenesis) in Alkaliphilus metalliredigens QYMF.
